One subsystem of EMBL GEMs Alkalibacterium pelagium DSM 19183, a genome-scale metabolic model of Alkalibacterium pelagium DSM 19183: 3 reactions.
The model file names no subsystems; reactions are grouped by the subsystem or pathway that their identifiers have in BiGG, VMH, KEGG or MetaCyc, so a group may be only a fragment of its pathway.

1. Dihydroneopterin aldolase
   Dihydroneopterin → Glycolaldehyde + 2 Amino 4 hydroxy 6 hydroxymethyl 7 8 dihydropteridine  (cytosol)

2. Dihydropteroate synthase
   4-Aminobenzoate + 2 Amino 4 hydroxy 6 hydroxymethyl 7 8 dihydropteridine → Dihydropteroate + H2O  (cytosol)

3. PABB, EC 2.6.1.85
   Chorismate + Ammonium → 4-amino-4-deoxychorismate + H2O  (cytosol)

Subsystem: Folate biosynthesis